MapMan bin: RNA processing > pre-mRNA splicing
Species: Calamus simplicifolius
Database: MapMan bin assignment (PLAZA 5.0)
Identifier: 16.2
Parent bin: RNA processing
Child terms with annotated genes: RNA processing > pre-mRNA splicing > U2-type-intron-specific major spliceosome (99); RNA processing > pre-mRNA splicing > U1/U2/U4/U5-associated Sm accessory ribonucleoprotein complex (16); RNA processing > pre-mRNA splicing > U6-associated LSm accessory ribonucleoprotein complex (15); RNA processing > pre-mRNA splicing > U12-type-intron-specific minor spliceosome (9); RNA processing > pre-mRNA splicing > spliceosome-associated non-snRNP MOS4-associated complex (MAC) (27); RNA processing > pre-mRNA splicing > spliceosome-associated non-snRNP factor activities (33); RNA processing > pre-mRNA splicing > spliceosome assembly and disassembly (12); RNA processing > pre-mRNA splicing > intron-lariat-RNA degrading (1)

RNA processing > pre-mRNA splicing > U2-type-intron-specific major spliceosome (99):
CALSI_Maker00038596, CALSI_Maker00033255, CALSI_Maker00015345, CALSI_Maker00022883, CALSI_Maker00019197, CALSI_Maker00037949, CALSI_Maker00000201, CALSI_Maker00046766, CALSI_Maker00022885, CALSI_Maker00007383, CALSI_Maker00015020, CALSI_Maker00001898, CALSI_Maker00014667, CALSI_Maker00045307, CALSI_Maker00016474, CALSI_Maker00009077, CALSI_Maker00000445, CALSI_Maker00010164, CALSI_Maker00042884, CALSI_Maker00051190, CALSI_Maker00017340, CALSI_Maker00028299, CALSI_Maker00020663, CALSI_Maker00035375, CALSI_Maker00012446,
CALSI_Maker00041348, CALSI_Maker00006092, CALSI_Maker00017625, CALSI_Maker00041314, CALSI_Maker00039643, CALSI_Maker00001157, CALSI_Maker00031952, CALSI_Maker00027329, CALSI_Maker00005230, CALSI_Maker00012478, CALSI_Maker00010156, CALSI_Maker00013133, CALSI_Maker00042493, CALSI_Maker00046962, CALSI_Maker00037952, CALSI_Maker00018348, CALSI_Maker00041112, CALSI_Maker00033089, CALSI_Maker00006763, CALSI_Maker00048329, CALSI_Maker00021841, CALSI_Maker00017415, CALSI_Maker00032138, CALSI_Maker00043772, CALSI_Maker00002733,
CALSI_Maker00000608, CALSI_Maker00038715, CALSI_Maker00034828, CALSI_Maker00025002, CALSI_Maker00044249, CALSI_Maker00045964, CALSI_Maker00014731, CALSI_Maker00006659, CALSI_Maker00003574, CALSI_Maker00005266, CALSI_Maker00041505, CALSI_Maker00049941, CALSI_Maker00010422, CALSI_Maker00029161, CALSI_Maker00000776, CALSI_Maker00009492, CALSI_Maker00021275, CALSI_Maker00020574, CALSI_Maker00001903, CALSI_Maker00046779, CALSI_Maker00033820, CALSI_Maker00049252, CALSI_Maker00047484, CALSI_Maker00029129, CALSI_Maker00047573,
CALSI_Maker00003200, CALSI_Maker00000019, CALSI_Maker00032503, CALSI_Maker00030148, CALSI_Maker00027890, CALSI_Maker00035079, CALSI_Maker00047398, CALSI_Maker00050295, CALSI_Maker00042811, CALSI_Maker00039857, CALSI_Maker00024138, CALSI_Maker00036327, CALSI_Maker00009062, CALSI_Maker00038638, CALSI_Maker00012684, CALSI_Maker00043648, CALSI_Maker00010595, CALSI_Maker00040786, CALSI_Maker00004520, CALSI_Maker00034298, CALSI_Maker00038522, CALSI_Maker00008503, CALSI_Maker00021609, CALSI_Maker00016039

RNA processing > pre-mRNA splicing > U1/U2/U4/U5-associated Sm accessory ribonucleoprotein complex (16):
CALSI_Maker00004478, CALSI_Maker00004575, CALSI_Maker00018014, CALSI_Maker00018632, CALSI_Maker00019258, CALSI_Maker00024620, CALSI_Maker00027732, CALSI_Maker00038181, CALSI_Maker00040078, CALSI_Maker00040086, CALSI_Maker00040088, CALSI_Maker00040100, CALSI_Maker00042129, CALSI_Maker00043050, CALSI_Maker00045537, CALSI_Maker00048307

RNA processing > pre-mRNA splicing > U6-associated LSm accessory ribonucleoprotein complex (15):
CALSI_Maker00000222, CALSI_Maker00003483, CALSI_Maker00005747, CALSI_Maker00009425, CALSI_Maker00011939, CALSI_Maker00021131, CALSI_Maker00021521, CALSI_Maker00024209, CALSI_Maker00032544, CALSI_Maker00033522, CALSI_Maker00035152, CALSI_Maker00040430, CALSI_Maker00040791, CALSI_Maker00040985, CALSI_Maker00045458

RNA processing > pre-mRNA splicing > U12-type-intron-specific minor spliceosome (9):
CALSI_Maker00045786 CALSI_Maker00036882 CALSI_Maker00028143 CALSI_Maker00035095 CALSI_Maker00044468 CALSI_Maker00001625 CALSI_Maker00032671 CALSI_Maker00004518 CALSI_Maker00046687

RNA processing > pre-mRNA splicing > spliceosome-associated non-snRNP MOS4-associated complex (MAC) (27):
CALSI_Maker00001241 CALSI_Maker00002055 CALSI_Maker00004193 CALSI_Maker00004471 CALSI_Maker00005372 CALSI_Maker00005914 CALSI_Maker00011744 CALSI_Maker00011958 CALSI_Maker00013677 CALSI_Maker00014047 CALSI_Maker00014340 CALSI_Maker00016831 CALSI_Maker00019050 CALSI_Maker00022199 CALSI_Maker00025478 CALSI_Maker00032545 CALSI_Maker00036276 CALSI_Maker00037912 CALSI_Maker00039825 CALSI_Maker00040493 CALSI_Maker00040798 CALSI_Maker00041326 CALSI_Maker00041512 CALSI_Maker00042521 CALSI_Maker00044893
CALSI_Maker00047238 CALSI_Maker00048623

RNA processing > pre-mRNA splicing > spliceosome-associated non-snRNP factor activities (33):
CALSI_Maker00047269, CALSI_Maker00029710, CALSI_Maker00001573, CALSI_Maker00033409, CALSI_Maker00003876, CALSI_Maker00027716, CALSI_Maker00037102, CALSI_Maker00020629, CALSI_Maker00026115, CALSI_Maker00019432, CALSI_Maker00039757, CALSI_Maker00034663, CALSI_Maker00029517, CALSI_Maker00012096, CALSI_Maker00041867, CALSI_Maker00000033, CALSI_Maker00033702, CALSI_Maker00043302, CALSI_Maker00027344, CALSI_Maker00040960, CALSI_Maker00029713, CALSI_Maker00028773, CALSI_Maker00021972, CALSI_Maker00005930, CALSI_Maker00004160,
CALSI_Maker00015314, CALSI_Maker00049855, CALSI_Maker00031483, CALSI_Maker00047282, CALSI_Maker00033578, CALSI_Maker00017874, CALSI_Maker00047259, CALSI_Maker00010994

RNA processing > pre-mRNA splicing > spliceosome assembly and disassembly (12):
CALSI_Maker00012647, CALSI_Maker00021680, CALSI_Maker00039452, CALSI_Maker00040575, CALSI_Maker00034053, CALSI_Maker00041454, CALSI_Maker00010286, CALSI_Maker00004450, CALSI_Maker00040501, CALSI_Maker00013269, CALSI_Maker00035996, CALSI_Maker00042980

RNA processing > pre-mRNA splicing > intron-lariat-RNA degrading (1):
CALSI_Maker00049932
